# Tryptophan metabolism - Blastomonas sp. RAC04
KEGG pathway blas00380
Organism: Blastomonas sp. RAC04 (Prokaryotes > Bacteria > Alphaproteobacteria > Blastomonas)
The steps and any description are KEGG's general ones. This genome's genes are matched to them by orthology.
Class: Metabolism > Amino acid metabolism

[Reactions]
* L-Tryptophan => L-Formylkynurenine. L-Tryptophan + Oxygen <=> L-Formylkynurenine (R00678, EC 1.13.11.11). Catalysed by tryptophan 2,3-dioxygenase: BSY18_2363.
* 3-Hydroxy-L-kynurenine => 3-Hydroxyanthranilate. 3-Hydroxy-L-kynurenine + H2O <=> 3-Hydroxyanthranilate + L-Alanine (R02668, EC 3.7.1.3). Catalysed by kynureninase: kynU (BSY18_1863).
* 3-Hydroxyanthranilate => Cinnavalininate. 2 3-Hydroxyanthranilate + 4 Oxygen <=> Cinnavalininate + 2 Superoxide + 2 Hydrogen peroxide + 2 H+ (R02670, EC 1.11.1.21, 1.11.1.6). Catalysed by catalase: BSY18_3120; catalase-peroxidase: katG (BSY18_2536), katG (BSY18_3573).
* Indole-3-acetaldehyde => Indole-3-acetate. Indole-3-acetaldehyde + NAD+ + H2O <=> Indole-3-acetate + NADH + H+ (R02678, EC 1.2.1.3). Catalysed by aldehyde dehydrogenase (NAD+): BSY18_2500, BSY18_3661, BSY18_760, BSY18_798.
* (Indol-3-yl)acetamide => Indole-3-acetate. (Indol-3-yl)acetamide + H2O <=> Indole-3-acetate + Ammonia (R03096, EC 3.5.1.4). Catalysed by amidase: BSY18_1808.
* L-Formylkynurenine => Formylanthranilate. L-Formylkynurenine + H2O <=> Formylanthranilate + L-Alanine (R03936, EC 3.7.1.3). Catalysed by kynureninase: kynU.
* L-Kynurenine => Anthranilate. L-Kynurenine + H2O <=> Anthranilate + L-Alanine (R00987, EC 3.7.1.3). Catalysed by kynureninase: kynU.
* 3-Hydroxykynurenamine => 4,8-Dihydroxyquinoline. 3-Hydroxykynurenamine + Oxygen <=> 4,8-Dihydroxyquinoline + Ammonia + Hydrogen peroxide (R04907, EC 1.4.3.4). Catalysed by monoamine oxidase: BSY18_1482, BSY18_2914.
* 2-Oxoadipate => Glutaryl-CoA. 2-Oxoadipate + CoA + NAD+ <=> Glutaryl-CoA + CO2 + NADH + H+ (R01933, EC 1.2.1.-). Catalysed by dihydrolipoyl dehydrogenase: lpdA (BSY18_1023), BSY18_148, lpdA (BSY18_1632); 2-oxoglutarate dehydrogenase E2 component (dihydrolipoamide succinyltransferase): sucB (BSY18_1631).
* Glutaryl-CoA => Crotonoyl-CoA. Glutaryl-CoA + Electron-transferring flavoprotein <=> Crotonoyl-CoA + Reduced electron-transferring flavoprotein + CO2 (R02488, EC 1.3.8.6). Catalysed by glutaryl-CoA dehydrogenase: BSY18_2013, BSY18_659.
* Crotonoyl-CoA => (S)-3-Hydroxybutanoyl-CoA. (S)-3-Hydroxybutanoyl-CoA <=> Crotonoyl-CoA + H2O (R03026, EC 4.2.1.17). Catalysed by enoyl-CoA hydratase: BSY18_1484; 3-hydroxyacyl-CoA dehydrogenase / enoyl-CoA hydratase / 3-hydroxybutyryl-CoA epimerase: BSY18_2427.
* (S)-3-Hydroxybutanoyl-CoA => Acetoacetyl-CoA. (S)-3-Hydroxybutanoyl-CoA + NAD+ <=> Acetoacetyl-CoA + NADH + H+ (R01975, EC 1.1.1.35). Catalysed by 3-hydroxyacyl-CoA dehydrogenase / enoyl-CoA hydratase / 3-hydroxybutyryl-CoA epimerase: BSY18_2427.
* Acetoacetyl-CoA => Acetyl-CoA. 2 Acetyl-CoA <=> CoA + Acetoacetyl-CoA (R00238, EC 2.3.1.9). Catalysed by acetyl-CoA C-acetyltransferase: BSY18_1014, BSY18_1183, BSY18_1650, BSY18_2327, BSY18_2426, BSY18_3597, BSY18_820.
* 5-Hydroxykynurenamine => 4,6-Dihydroxyquinoline. 5-Hydroxykynurenamine + H2O + Oxygen <=> 4,6-Dihydroxyquinoline + Ammonia + Hydrogen peroxide + H2O (R04908, EC 1.4.3.4). Catalysed by monoamine oxidase: BSY18_1482, BSY18_2914.
* Serotonin => 5-Hydroxyindoleacetaldehyde. Serotonin + H2O + Oxygen <=> 5-Hydroxyindoleacetaldehyde + Ammonia + Hydrogen peroxide (R02908, EC 1.4.3.4). Catalysed by monoamine oxidase: BSY18_1482, BSY18_2914.
* 5-Hydroxyindoleacetaldehyde => 5-Hydroxyindoleacetate. 5-Hydroxyindoleacetaldehyde + NAD+ + H2O <=> 5-Hydroxyindoleacetate + H+ + NADH (R04903, EC 1.2.1.3). Catalysed by aldehyde dehydrogenase (NAD+): BSY18_2500, BSY18_3661, BSY18_760, BSY18_798.
* Tryptamine => Indole-3-acetaldehyde. Tryptamine + H2O + Oxygen <=> Indole-3-acetaldehyde + Ammonia + Hydrogen peroxide (R02173, EC 1.4.3.4). Catalysed by monoamine oxidase: BSY18_1482, BSY18_2914.
